Protein modification > phosphorylation > TKL protein kinase superfamily > URK kinase families > protein kinase (URK-3)
Tarenaya hassleriana, MapMan bin assignment (PLAZA 5.0)

Identifier: 18.4.1.29.3
Parent bin: Protein modification > phosphorylation > TKL protein kinase superfamily > URK kinase families

Genes assigned to this bin (1):
- THA.LOC104827646
